# Carbon fixation in photosynthetic organisms - Caulobacter inopinatus
KEGG pathway ciw00710
Organism: Caulobacter inopinatus (Prokaryotes > Bacteria > Alphaproteobacteria > Caulobacter)
Genes are placed on KEGG's reference pathway by orthology. The organism may not use every step.
Only part of this genome's gene assignments is listed here.
Class: Metabolism > Energy metabolism

Reactions
3-Phospho-D-glyceroyl phosphate => D-Glyceraldehyde 3-phosphate. D-Glyceraldehyde 3-phosphate + Orthophosphate + NAD+ <=> 3-Phospho-D-glyceroyl phosphate + NADH + H+ (R01061, EC 1.2.1.12). Catalysed by glyceraldehyde 3-phosphate dehydrogenase (phosphorylating): gap (ABOZ73_13135).
D-Fructose 1,6-bisphosphate => D-Fructose 6-phosphate. D-Fructose 1,6-bisphosphate + H2O <=> D-Fructose 6-phosphate + Orthophosphate (R00762, EC 3.1.3.11). Catalysed by fructose-1,6-bisphosphatase II / sedoheptulose-1,7-bisphosphatase: glpX (ABOZ73_18595).
D-Erythrose 4-phosphate + D-Fructose 6-phosphate => Sedoheptulose 7-phosphate + D-Glyceraldehyde 3-phosphate. Sedoheptulose 7-phosphate + D-Glyceraldehyde 3-phosphate <=> D-Erythrose 4-phosphate + D-Fructose 6-phosphate (R08575, EC 2.2.1.2). Catalysed by transaldolase: fsa (ABOZ73_11620).
Sedoheptulose 1,7-bisphosphate => Sedoheptulose 7-phosphate. Sedoheptulose 1,7-bisphosphate + H2O <=> Sedoheptulose 7-phosphate + Orthophosphate (R01845, EC 3.1.3.11, 3.1.3.37). Catalysed by fructose-1,6-bisphosphatase II / sedoheptulose-1,7-bisphosphatase: glpX.
Oxaloacetate => (S)-Malate. (S)-Malate + NAD+ <=> Oxaloacetate + NADH + H+ (R00342, EC 1.1.1.37). Catalysed by malate dehydrogenase: mdh (ABOZ73_05485).
Pyruvate => Phosphoenolpyruvate. ATP + Pyruvate + Orthophosphate <=> AMP + Phosphoenolpyruvate + Diphosphate (R00206, EC 2.7.9.1). Catalysed by pyruvate, orthophosphate dikinase: ppdK (ABOZ73_16420).
